Organism: Serinibacter salmoneus. Proteins placed by automatic annotation (unreviewed entries).

Sub-pathway: L-serine from 3-phospho-D-glycerate
Step 2 of 3: phosphoserine transaminase (EC 2.6.1.52). Genes: ATL40_2108 (A0A2A9D2M7)
  O-phospho-L-serine + 2-oxoglutarate = 3-phosphooxypyruvate + L-glutamate [RHEA:14329]
  4-(phosphooxy)-L-threonine + 2-oxoglutarate = (R)-3-hydroxy-2-oxo-4-phosphooxybutanoate + L-glutamate [RHEA:16573]
Step 3 of 3: phosphoserine phosphatase (EC 3.1.3.3). Genes: ATL40_1382 (A0A2A9D096)
  O-phospho-D-serine + H2O = D-serine + phosphate [RHEA:24873]
  O-phospho-L-serine + H2O = L-serine + phosphate [RHEA:21208]

Pathway: L-serine biosynthesis (amino-acid biosynthesis) in Serinibacter salmoneus.
